Galactose metabolism in Neospora caninum

Class: Carbohydrate metabolism. Proteins placed by automatic annotation (unreviewed entries).

Member: UDP-glucose 4-epimerase (EC 5.1.3.2). Genes: NCLIV_046950 (F0VLY5)
  UDP-alpha-D-glucose = UDP-alpha-D-galactose [RHEA:22168]
